Polypeptide chain elongation in Nocardioides mangrovicus

Class: Protein biosynthesis. Proteins placed by automatic annotation (unreviewed entries).

Other members. Genes: efp (D9V37_05655, A0A3L8P471)
